A KEGG organism pathway
Organism: Streptomyces griseus (Prokaryotes > Bacteria > Actinomycetota > Streptomyces)
Genes are placed on KEGG's reference pathway by orthology. The organism may not use every step.

## Reactions
  1-Hydroxymethylnaphthalene => 1-Naphthaldehyde. 1-Hydroxymethylnaphthalene + NAD+ <=> 1-Naphthaldehyde + NADH + H+ (R06917, EC 1.1.1.1). Catalysed by S-(hydroxymethyl)glutathione dehydrogenase / alcohol dehydrogenase: SGR_5208, SGR_5795; alcohol dehydrogenase, propanol-preferring: SGR_6657.
  (2-Naphthyl)methanol => 2-Naphthaldehyde. (2-Naphthyl)methanol + NAD+ <=> 2-Naphthaldehyde + NADH + H+ (R06927, EC 1.1.1.1). Catalysed by S-(hydroxymethyl)glutathione dehydrogenase / alcohol dehydrogenase: SGR_5208, SGR_5795; alcohol dehydrogenase, propanol-preferring: SGR_6657.

Name of this pathway: Naphthalene degradation - Streptomyces griseus
KEGG pathway sgr00626
Class: Metabolism > Xenobiotics biodegradation and metabolism
